NAD Metabolism in Cellulophaga baltica 18
Subsystem of EMBL GEMs Cellulophaga baltica 18, a genome-scale metabolic model of Cellulophaga baltica 18. It holds 7 reactions and 4 genes.
The model file names no subsystems; reactions are grouped by the subsystem or pathway that their identifiers have in BiGG, VMH, KEGG or MetaCyc, so a group may be only a fragment of its pathway.

- ATP + Deamino-NAD+ + L-Glutamine + H2O → AMP + L-Glutamate + H+ + NAD+ + Diphosphate in the cytosol. Nicotinate-mononucleotide adenylyltransferase (EC 6.3.5.1), encoded by nadE [WP_024481727_1].
- ATP + Nicotinate D-ribonucleoside → ADP + H+ + Nicotinate D-ribonucleotide in the cytosol. Nicotinate D-ribonucleotide synthase (ATP) (EC 2.7.1.173), no gene assigned.
- H2O + Nicotinate D-ribonucleotide → Phosphate + Nicotinate D-ribonucleoside in the cytosol. 5'-nucleotidase (EC 3.1.3.5), encoded by surE [WP_024478988_1].
- H2O + NMN → Phosphate + N Ribosylnicotinamide C11H15N2O5 in the cytosol. Nicotinamide ribonucleotide phosphohydrolase (EC 3.1.3.5), encoded by surE [WP_024478988_1].
- Phosphate + N Ribosylnicotinamide C11H15N2O5 ⇌ H+ + Nicotinamide + Alpha-D-Ribose 1-phosphate in the cytosol. Purine nucleoside phosphorylase (EC 2.4.2.1), encoded by M666_RS02540 [WP_029444963_1].
- H+ + Nicotinamide + 5-Phospho-alpha-D-ribose 1-diphosphate → NMN + Diphosphate in the cytosol. NMN synthetase (EC 2.4.2.12), encoded by M666_RS16010 [WP_029446669_1].
- H+ + Nicotinate + Alpha-D-Ribose 1-phosphate → Phosphate + Nicotinate D-ribonucleoside in the cytosol. Nucleotide phosphatase (EC 2.4.2.1), encoded by M666_RS02540 [WP_029444963_1].

Genes: nadE, surE, M666_RS16010, M666_RS02540